Starch and sucrose metabolism in Rivularia sp. PCC 7116
Subsystem of KBase model GCF_000316665.1, a genome-scale metabolic model of Rivularia sp. PCC 7116. It holds 11 reactions and 14 genes.
The model file names no subsystems; reactions are grouped by the subsystem or pathway that their identifiers have in BiGG, VMH, KEGG or MetaCyc, so a group may be only a fragment of its pathway.

reaction | equation | compartment | EC | gene rule | PMID
rxn00022_c0: maltose glucohydrolase | H2O + Maltose → 2 D-Glucose | cytosol | 3.2.1.20 | RIV7116_RS09980 | -
rxn08127_c0: Amylomaltase (maltotetraose) | Maltose + Maltotetraose ⇌ D-Glucose + Maltopentaose | cytosol | 2.4.1.25, 2.4.1.8, 3.2.1.20 | RIV7116_RS03865 and RIV7116_RS10045 | -
rxn01966_c0: alpha,alpha-Trehalose:orthophosphate beta-D-glucosyltransferase | Phosphate + TRHL ⇌ D-Glucose + beta-D-Glucose 1-phosphate | cytosol | 2.4.1.64 | RIV7116_RS14210 and RIV7116_RS16950 and RIV7116_RS28175 and RIV7116_RS29470 | -
rxn01132_c0: Maltose:phosphate 1-beta-D-glucosyltransferase | Phosphate + Maltose ⇌ D-Glucose + beta-D-Glucose 1-phosphate | cytosol | 2.4.1.8 | RIV7116_RS16950 and RIV7116_RS28175 and RIV7116_RS14210 and RIV7116_RS29470 | -
rxn08128_c0: Amylomaltase (maltopentaose) | Maltose + Maltopentaose ⇌ D-Glucose + Maltohexaose | cytosol | 2.4.1.25, 2.4.1.8, 3.2.1.20 | RIV7116_RS03865 and RIV7116_RS10045 | -
rxn08126_c0: Amylomaltase (maltotriose) | Maltose + Amylotriose ⇌ D-Glucose + Maltotetraose | cytosol | 2.4.1.25, 2.4.1.8, 3.2.1.20 | RIV7116_RS03865 and RIV7116_RS10045 | -
rxn01967_c0: beta-D-Glucose 1-phosphate 1,6-phosphomutase | beta-D-Glucose 1-phosphate ⇌ beta-D-Glucose 6-phosphate | cytosol | 5.4.2.6 | RIV7116_RS25940 and RIV7116_RS13910 | -
rxn01134_c0: Maltose alpha-D-glucosylmutase | Maltose ⇌ TRHL | cytosol | 5.4.99.16 | RIV7116_RS10040 | -
rxn00577_c0: sucrose:phosphate alpha-D-glucosyltransferase | Phosphate + Sucrose ⇌ D-Fructose + Glucose-1-phosphate | cytosol | 2.4.1.7 | RIV7116_RS14935 | -
rxn00695_c0: ATP:alpha-D-glucose-1-phosphate adenylyltransferase | ATP + Glucose-1-phosphate ⇌ PPi + ADPglucose | cytosol | 2.7.7.27 | RIV7116_RS13600 | -
rxn00702_c0: CTP:alpha-D-glucose-1-phosphate cytidylyltransferase | CTP + Glucose-1-phosphate ⇌ PPi + CDP-glucose | cytosol | 2.7.7.33 | RIV7116_RS20570 and RIV7116_RS01800 | -